Organism: Streptomyces sporangiiformans. Proteins placed by automatic annotation (unreviewed entries).

Sub-pathway: L-glutamate from L-proline
Step 1 of 2: proline dehydrogenase (EC 1.5.5.2). Genes: FGD71_045415 (A0A505CW55)
  L-proline + a quinone = (S)-1-pyrroline-5-carboxylate + a quinol + H(+) [RHEA:23784]
Step 2 of 2: L-glutamate gamma-semialdehyde dehydrogenase (EC 1.2.1.88). Genes: pruA (FGD71_045420, A0A505D2A9)
  L-glutamate 5-semialdehyde + NAD(+) + H2O = L-glutamate + NADH + 2 H(+) [RHEA:30235]

Pathway: L-proline degradation into L-glutamate (amino-acid degradation) in Streptomyces sporangiiformans.
